Pyruvate metabolism - Hydrocurvibacter mobilis
KEGG pathway hmz00620
Organism: Hydrocurvibacter mobilis (Prokaryotes > Bacteria > Campylobacterota > Hydrocurvibacte)
Derived from the reference map by orthology, which does not show that the pathway is active here.
Only part of this genome's gene assignments is listed here.
Class: Metabolism > Carbohydrate metabolism

Reactions
  Pyruvate <=> Acetyl-CoA. 2 Reduced ferredoxin + Acetyl-CoA + CO2 + 2 H+ <=> 2 Oxidized ferredoxin + Pyruvate + CoA (R01196, EC 1.2.7.1, 1.2.7.11). Catalysed by 2-oxoglutarate/2-oxoacid ferredoxin oxidoreductase subunit beta: WCX87_05730; pyruvate-ferredoxin/flavodoxin oxidoreductase: nifJ (WCX87_05100).
  Pyruvate <=> Acetyl-CoA. Pyruvate + CoA + Oxidized flavodoxin <=> Acetyl-CoA + CO2 + Reduced flavodoxin (R10866, EC 1.2.8.1). Catalysed by pyruvate-ferredoxin/flavodoxin oxidoreductase: nifJ.
  Acetyl-CoA <=> Acetyl phosphate. Acetyl-CoA + Orthophosphate <=> CoA + Acetyl phosphate (R00230, EC 2.3.1.8). Catalysed by phosphate acetyltransferase: pta (WCX87_02580).
  Oxaloacetate <=> (S)-Malate. (S)-Malate + NAD+ <=> Oxaloacetate + NADH + H+ (R00342, EC 1.1.1.37). Catalysed by malate dehydrogenase: mdh (WCX87_05760).
  Phosphoenolpyruvate => Pyruvate. ATP + Pyruvate <=> ADP + Phosphoenolpyruvate (R00200, EC 2.7.1.40). Catalysed by pyruvate kinase: pyk (WCX87_06265).
  Acetate <=> Acetyl adenylate. ATP + Acetate <=> Diphosphate + Acetyl adenylate (R00316, EC 6.2.1.1). Catalysed by acetyl-CoA synthetase: acs (WCX87_08375).
  Acetyl adenylate <=> Acetyl-CoA. Acetyl adenylate + CoA <=> AMP + Acetyl-CoA (R00236, EC 6.2.1.1). Catalysed by acetyl-CoA synthetase: acs.
  Acetyl-CoA => (R)-2-Hydroxybutane-1,2,4-tricarboxylate. Acetyl-CoA + H2O + 2-Oxoglutarate <=> (R)-2-Hydroxybutane-1,2,4-tricarboxylate + CoA (R00271, EC 2.3.3.14). Catalysed by homocitrate synthase NifV: nifV (WCX87_07820).
  Acetyl-CoA => Malonyl-CoA. ATP + Acetyl-CoA + HCO3- <=> ADP + Orthophosphate + Malonyl-CoA (R00742, EC 6.4.1.2). Catalysed by acetyl-CoA carboxylase carboxyl transferase subunit beta: accD (WCX87_06705); acetyl-CoA carboxylase biotin carboxyl carrier protein: accB (WCX87_00515).
  Acetyl-CoA => alpha-Isopropylmalate. alpha-Isopropylmalate + CoA <=> Acetyl-CoA + 3-Methyl-2-oxobutanoic acid + H2O (R01213, EC 2.3.3.13). Catalysed by 2-isopropylmalate synthase: leuA (WCX87_09865).
  Phosphoenolpyruvate => Pyruvate. Nucleoside triphosphate + Pyruvate <=> NDP + Phosphoenolpyruvate (R02320, EC 2.7.1.40). Catalysed by pyruvate kinase: pyk.
  (S)-Malate <=> Fumarate. (S)-Malate <=> Fumarate + H2O (R01082, EC 4.2.1.2). Catalysed by fumarate hydratase, class II: fumC (WCX87_05755).

Modules complete in this genome
  Phosphate acetyltransferase-acetate kinase pathway, acetyl-CoA => acetate (M00579)
  Pyruvate oxidation, pyruvate => acetyl-CoA (M00307)
